Organism: Chlamydomonas reinhardtii
Source: MapMan bin assignment (MapMan 3, JGI v5.5)

Heat (1):
CHLRE_16g657850v5

MapMan bin: protein > co-chaperones;protein > targeting > secretory pathway > ER;stress > abiotic
Parent bin: protein > co-chaperones;protein > targeting > secretory pathway > ER;stress
Child terms with annotated genes: protein > co-chaperones;protein > targeting > secretory pathway > ER;stress > abiotic > heat (1)
